Thiamine diphosphate biosynthesis in Acetobacter tropicalis

Class: Cofactor biosynthesis. Proteins placed by automatic annotation (unreviewed entries).

Sub-pathway: thiamine phosphate from 4-amino-2-methyl-5-diphosphomethylpyrimidine and 4-methyl-5-(2-phosphoethyl)-thiazole
Step 1 of 1: thiamine phosphate synthase (EC 2.5.1.3). Genes: AtDm6_2899 (A0A095AX10)
  2-(2-carboxy-4-methylthiazol-5-yl)ethyl phosphate + 4-amino-2-methyl-5-(diphosphooxymethyl)pyrimidine + 2 H(+) = thiamine phosphate + CO2 + diphosphate [RHEA:47848]
  4-methyl-5-(2-phosphooxyethyl)-thiazole + 4-amino-2-methyl-5-(diphosphooxymethyl)pyrimidine + H(+) = thiamine phosphate + diphosphate [RHEA:22328]
  2-[(2R,5Z)-2-carboxy-4-methylthiazol-5(2H)-ylidene]ethyl phosphate + 4-amino-2-methyl-5-(diphosphooxymethyl)pyrimidine + 2 H(+) = thiamine phosphate + CO2 + diphosphate [RHEA:47844]

Sub-pathway: thiamine diphosphate from thiamine phosphate
Step 1 of 1: thiamine-phosphate kinase (EC 2.7.4.16). Genes: thiL (AtDm6_3070, A0A094YLB7)
  thiamine phosphate + ATP = thiamine diphosphate + ADP [RHEA:15913]

Not placed at a step:
Member: D-amino-acid oxidase (EC 1.4.3.3). Genes: AtDm6_2896 (A0A094YGY8)
  a D-alpha-amino acid + O2 + H2O = a 2-oxocarboxylate + H2O2 + NH4(+) [RHEA:21816]
Member: phosphomethylpyrimidine synthase (EC 4.1.99.17). Genes: thiC (AtDm6_1886, A0A094YNR0)
  5-amino-1-(5-phospho-beta-D-ribosyl)imidazole + S-adenosyl-L-methionine = 4-amino-2-methyl-5-(phosphooxymethyl)pyrimidine + CO + 5'-deoxyadenosine + formate + L-methionine + 3 H(+) [RHEA:24840]
Member: thiazole synthase (EC 2.8.1.10). Genes: thiG (AtDm6_2898, A0A094YIX3)
  [ThiS sulfur-carrier protein]-C-terminal-Gly-aminoethanethioate + 2-iminoacetate + 1-deoxy-D-xylulose 5-phosphate = [ThiS sulfur-carrier protein]-C-terminal Gly-Gly + 2-[(2R,5Z)-2-carboxy-4-methylthiazol-5(2H)-ylidene]ethyl phosphate + 2 H2O + H(+) [RHEA:26297]
Other members. Genes: AtDm6_3650 (A0A095AV31)
